Reproductive structure development

Organism: Nymphaea colorata
Source: Plant Reactome R-NCO-9031669; GO: reproductive structure development (GO:0048608)

Inferred computationally, by protein orthology, from the curated rice pathway; names of forms and residue numbers follow that pathway's proteins.

Part of: Growth and developmental processes
Contains the pathways:
- Reproductive meristem phase change
- Flower development
- Inflorescence development
- Anther and pollen development
- Seed development

Members (sub-pathways included) (110): NC10G0143520, NC10G0143540, NC10G0144800, NC10G0163110, NC10G0165420, NC10G0166240, NC11G0015340, NC11G0058340, NC11G0116600, NC11G0209480, NC12G0185900, NC12G0186180, NC12G0187700, NC12G0245180, NC12G0249170, NC12G0249680, NC13G0026310, NC13G0027220, NC13G0027550, NC13G0028220, NC13G0028550, NC14G0011120, NC14G0281970, NC14G0282540, NC1G0018110, NC1G0018160, NC1G0018360, NC1G0088610, NC1G0089220, NC1G0109580, NC1G0110260, NC1G0130400, NC1G0131200, NC1G0131220, NC1G0132220, NC1G0134080, NC1G0134700, NC1G0182340, NC1G0193170, NC1G0260030, NC1G0260290, NC2G0010270, NC2G0033750, NC2G0034330, NC2G0035750, NC2G0036780, NC2G0037310, NC2G0042030, NC2G0286500, NC2G0287050, NC2G0294490, NC3G0196800, NC3G0202170, NC3G0204770, NC3G0224120, NC3G0224480, NC3G0224650, NC3G0226450, NC3G0227020, NC3G0227200, NC3G0227870, NC4G0021220, NC4G0022870, NC4G0140160, NC4G0152570, NC4G0153330, NC4G0199540, NC4G0237360, NC4G0237380, NC4G0239100, NC5G0048580, NC5G0159030, NC5G0160900, NC5G0251600, NC5G0262150, NC6G0039610, NC6G0040920, NC6G0156270, NC6G0253990, NC6G0254460, NC6G0257870, NC7G0234980, NC7G0236170, NC7G0236230, NC7G0246790, NC7G0310720, NC8G0059960, NC8G0210860, NC8G0211930, NC8G0213000, NC8G0215150, NC8G0216000, NC8G0216290, NC8G0216980, NC8G0217160, NC9G0112470, NC9G0113120, NC9G0113140, NC9G0113190, NC9G0113210, NC9G0114290, NC9G0168890, NC9G0170410, NC9G0171050, NC9G0172780, NC9G0173940, NC9G0234420, NC9G0271710, NC9G0272460, NC9G0274530